UDP-N-acetyl-alpha-D-glucosamine biosynthesis in Gracilibacillus dipsosauri

Class: Nucleotide-sugar biosynthesis. Proteins placed by automatic annotation (unreviewed entries).

Sub-pathway: UDP-N-acetyl-alpha-D-glucosamine from N-acetyl-alpha-D-glucosamine 1-phosphate
Step 1 of 1: UDP-N-acetylglucosamine diphosphorylase (EC 2.7.7.23); glucosamine-1-phosphate N-acetyltransferase (EC 2.3.1.157). Genes: glmU (DLJ74_13570, A0A317KXK9)
  N-acetyl-alpha-D-glucosamine 1-phosphate + UTP + H(+) = UDP-N-acetyl-alpha-D-glucosamine + diphosphate [RHEA:13509]
  alpha-D-glucosamine 1-phosphate + acetyl-CoA = N-acetyl-alpha-D-glucosamine 1-phosphate + CoA + H(+) [RHEA:13725]
